Pathway: Protein export - Aerophototrophica crusticola
KEGG pathway acru03060
Organism: Aerophototrophica crusticola (Prokaryotes > Bacteria > Alphaproteobacteria > Aerophototrophica)
Genes are placed on KEGG's reference pathway by orthology. The organism may not use every step.
Only part of this genome's gene assignments is listed here.
Class: Genetic Information Processing > Folding, sorting and degradation

The protein export is the active transport of proteins from the cytoplasm to the exterior of the cell, or to the periplasmic compartment in Gram-negative bacteria. The sec dependent pathway is the general protein export system that transports newly synthesized proteins into or across the cell membrane. The translocation channel is formed from a conserved trimeric membrane protein complex, called the Sec61/SecY complex. The twin-arginine translocation (Tat) pathway is another protein transport system that transports folded proteins in bacteria, archaea, and chloroplasts. Many Tat systems comprise three functionally different membrane proteins, TatA, TatB, and TatC, but TatA and TatE seem to have overlapping functions, with TatA having by far the more important role.

Genes:
secB (HHL28_16645): preprotein translocase subunit SecB [K03071]
secE (HHL28_11620): preprotein translocase subunit SecE [K03073]
secG (HHL28_06935): preprotein translocase subunit SecG [K03075]
secY (HHL28_11455): preprotein translocase subunit SecY [K03076]
lepB (HHL28_05300): signal peptidase I [K03100; EC 3.4.21.89]
lepB (HHL28_08820): signal peptidase I [K03100; EC 3.4.21.89]
lspA (HHL28_13125): signal peptidase II [K03101; EC 3.4.23.36]
ffh (HHL28_02305): signal recognition particle subunit SRP54 [K03106; EC 3.6.5.4]
ftsY (HHL28_12415): fused signal recognition particle receptor [K03110]
tatA (HHL28_06825): twin-arginine translocase TatA/TatE family subunit [K03116]
tatB (HHL28_06830): sec-independent protein translocase protein TatB [K03117]
tatC (HHL28_06835): sec-independent protein translocase protein TatC [K03118]
yidC (HHL28_00980): YidC/Oxa1 family membrane protein insertase [K03217]
